L-arginine degradation via ADI pathway in Rubneribacter badeniensis

Class: Amino-acid degradation. Proteins placed by automatic annotation (unreviewed entries).

Sub-pathway: carbamoyl phosphate from L-arginine
Step 1 of 2: arginine deiminase (EC 3.5.3.6). Genes: arcA (C2L80_12920, A0A2K2U220), arcA (C2L80_01340, A0A2K2U810)
  L-arginine + H2O = L-citrulline + NH4(+) [RHEA:19597]
